# Pantothenate and CoA biosynthesis - Dermatophagoides farinae (American house dust mite)
KEGG pathway dfr00770
Organism: Dermatophagoides farinae (American house dust mite) (Eukaryotes > Animals > other Arthropods > Chelicerates)
Projected from a reference pathway through KEGG orthologs, so not all of it need apply to this organism.
Only part of this genome's gene assignments is listed here.
Class: Metabolism > Metabolism of cofactors and vitamins

[Coenzyme A biosynthesis, pantothenate => CoA (module M00120, complete in this genome)]
1. Pantothenate => D-4'-Phosphopantothenate. ATP + Pantothenate <=> ADP + D-4'-Phosphopantothenate (R03018, EC 2.7.1.33). Catalysed by type II pantothenate kinase: fbl (124491265).
2. D-4'-Phosphopantothenate => (R)-4'-Phosphopantothenoyl-L-cysteine. ATP + D-4'-Phosphopantothenate + L-Cysteine <=> AMP + Diphosphate + (R)-4'-Phosphopantothenoyl-L-cysteine (R04230, EC 6.3.2.51). Catalysed by phosphopantothenate---cysteine ligase (ATP): Ppcs (124490719).
3. (R)-4'-Phosphopantothenoyl-L-cysteine => Pantetheine 4'-phosphate. (R)-4'-Phosphopantothenoyl-L-cysteine <=> Pantetheine 4'-phosphate + CO2 (R03269, EC 4.1.1.36). Catalysed by phosphopantothenoylcysteine decarboxylase: Ppcdc (124492523).
4. Pantetheine 4'-phosphate <=> Dephospho-CoA. ATP + Pantetheine 4'-phosphate <=> Diphosphate + Dephospho-CoA (R03035, EC 2.7.7.3). Catalysed by phosphopantetheine adenylyltransferase / dephospho-CoA kinase: Ppat-Dpck (124491293).
5. Dephospho-CoA => CoA. ATP + Dephospho-CoA <=> ADP + CoA (R00130, EC 2.7.1.24). Catalysed by phosphopantetheine adenylyltransferase / dephospho-CoA kinase: Ppat-Dpck.

[Pyrimidine degradation, uracil => beta-alanine, thymine => 3-aminoisobutanoate (module M00046, complete in this genome)]
1. Uracil <=> 5,6-Dihydrouracil. 5,6-Dihydrouracil + NADP+ <=> Uracil + NADPH + H+ (R00978, EC 1.3.1.2). Catalysed by dihydropyrimidine dehydrogenase (NADP+): su(r) (124494592).
2. 5,6-Dihydrouracil => 3-Ureidopropionate. 5,6-Dihydrouracil + H2O <=> 3-Ureidopropionate (R02269, EC 3.5.2.2). Catalysed by dihydropyrimidinase: CRMP (124490449).
3. 3-Ureidopropionate => beta-Alanine. 3-Ureidopropionate + H2O <=> beta-Alanine + CO2 + Ammonia (R00905, EC 3.5.1.6). Catalysed by beta-ureidopropionase: pyd3 (124499461).
4. New starting compound: Thymine => (R)-5,6-Dihydrothymine. (R)-5,6-Dihydrothymine + NADP+ <=> Thymine + NADPH + H+ (R01415, EC 1.3.1.2). Catalysed by dihydropyrimidine dehydrogenase (NADP+): su(r).
5. (R)-5,6-Dihydrothymine => (R)-3-Ureidoisobutyrate. (R)-5,6-Dihydrothymine + H2O <=> (R)-3-Ureidoisobutyrate (R03055, EC 3.5.2.2). Catalysed by dihydropyrimidinase: CRMP.
6. (R)-3-Ureidoisobutyrate => (R)-3-Amino-2-methylpropanoate. (R)-3-Ureidoisobutyrate + H2O <=> (R)-3-Amino-2-methylpropanoate + CO2 + Ammonia (R04666, EC 3.5.1.6). Catalysed by beta-ureidopropionase: pyd3.

[Further reactions]
L-Valine <=> 3-Methyl-2-oxobutanoic acid. L-Valine + 2-Oxoglutarate <=> 3-Methyl-2-oxobutanoic acid + L-Glutamate (R01214, EC 2.6.1.42). Catalysed by branched-chain amino acid aminotransferase: Bcat (124495877).
3-Aminopropanal => beta-Alanine. 3-Aminopropanal + NAD+ + H2O <=> beta-Alanine + NADH + H+ (R00904, EC 1.2.1.3). Catalysed by aldehyde dehydrogenase (NAD+): 124492962, 124497378, 124497727.
Pantetheine => Pantetheine 4'-phosphate. ATP + Pantetheine <=> ADP + Pantetheine 4'-phosphate (R02971, EC 2.7.1.33). Catalysed by type II pantothenate kinase: fbl.
Pantetheine => Pantothenate. Pantetheine + H2O <=> Pantothenate + Cysteamine (R02973, EC 3.5.1.92). Catalysed by pantetheine hydrolase: 124495498, 124495976, 124499332.
N-((R)-Pantothenoyl)-L-cysteine => (R)-4'-Phosphopantothenoyl-L-cysteine. ATP + N-((R)-Pantothenoyl)-L-cysteine <=> ADP + (R)-4'-Phosphopantothenoyl-L-cysteine (R04391, EC 2.7.1.33). Catalysed by type II pantothenate kinase: fbl.

[Modules complete in this genome]
Pyrimidine degradation, uracil => beta-alanine, thymine => 3-aminoisobutanoate (M00046)
Coenzyme A biosynthesis, pantothenate => CoA (M00120)
